ferulate and sinapate biosynthesis

Organism: Zea mays Il14H
Source: MaizeGDB_E2P2_Il14H E2P2 pathway table (computationally predicted pathway/genome database)

Identifier: PWY-5168
Pathway class: Cinnamate Biosynthesis
Linked pathways: sinapaldehyde -> phenylpropanoid biosynthesis; coniferaldehyde -> phenylpropanoid biosynthesis; sinapate -> sinapate ester biosynthesis
Evidence in the reference record: experimental
References: PMID 11960740, 14503002, 8972602, 11429408, 11967091, 12381722, 15161961, 10430877, 10468559, 14729911, 9721273

Summary (from the reference record of this pathway):
General background: The formation of the free hydroxycinnamic acids such as caffeate, ferulate and sinapate has long been thought to derive through a series of hydroxylation and methylation reactions at the phenolic ring of cinnamic acid (free phenylpropanoid acid biosynthesis). However, intensive research directed towards the biosynthesis of phenylpropanoids has led to a significant change of the layout and interconnectivity of this central pathway (phenylpropanoid biosynthesis) giving rise to the biosynthesis of a vast variety of major secondary metabolites such as flavonoids, lignins, lignans, stilbenes and aurones [PMID 11960740] [PMID 14503002]. The discovery of new enzymes involved in the metabolic sequence of phenyplpropanoids caused the revision of the pathway generating ferulate and sinapate (this pathway) which constitute precursors for e.g. hydroxycinnamic esters (sinapate ester biosynthesis) the main secondary metabolites found in the mustard family [PMID 8972602]. About the pathway: The main stream in the phenylpropanoid pathway has been demonstrated to lead from p-coumarate to the various monolignols via coumaroyl-CoA and coniferyl aldehyde as the main branching intermediates (phenylpropanoid biosynthesis). The phenylpropanoid 3-hydroxylation resulting in the formation of 3,4-hydroxylated phenylpropanoids and their further metabolization has been shown to involve hydroxycinnamoyl-CoA esters as substrates [PMID 11429408] [PMID 11967091] [PMID 12381722] [PMID 15161961] whereas 5-hydroxylation and 5-methylation occur on the level of hydroxycinnamaldehydes and/or hydroxycinnamyl alcohols [PMID 10468559] [PMID 10430877]. The formation of the free phenylpropanoid acids ferulate and sinapate is catalyzed via the oxidation of the corresponding cinnamaldehydes as proposed earlier [PMID 10468559]. The gene (REF1) encoding the enzyme catalyzing the reaction, i.e. cinnamaldehyde dehydrogenase was characterized in Arabidopsis thaliana [PMID 14729911] and shown to possess both coniferyl aldehyde- and sinapyl aldehyde dehydrogenase activity. This enzymatic activity has been found earlier in bacteria where coniferyl aldehyde was converted to ferulate [PMID 9721273].

Reaction steps:
1. H+ + coniferaldehyde + NADPH + dioxygen => 5-hydroxy-coniferaldehyde + NADP+ + H2O (EC 1.14.13; RXN-1142)
   no enzyme is linked to this step in the database
2. S-adenosyl-L-methionine + 5-hydroxy-coniferaldehyde => H+ + S-adenosyl-L-homocysteine + sinapaldehyde (EC 2.1.1.68; RXN-1143)
   enzyme: caffeate O-methyltransferase, encoded by Zm00028ab177670
3. sinapaldehyde + NADP+ + H2O => 2 H+ + sinapate + NADPH (EC 1.2.1; RXN-8014)
   no enzyme is linked to this step in the database
4. coniferaldehyde + NAD(P)+ + H2O => ferulate + NAD(P)H + 2 H+ (EC 1.2.1.68; RXN-1241)
   no enzyme is linked to this step in the database

Genes (1): Zm00028ab177670
